Organism: Rattus norvegicus (translated from human by orthology)
Evidence: text mining, prediction, high-throughput screens or automatic expansion of pathway diagrams; not curated as such by hand

Text-mined or predicted regulation:
- Transcription factors without a cited paper, each regulates transcription of [this gene product]: E2f4 [ARACNe-GTEx, PAZAR, DoRothEA confidence D]

Target: A6KRQ9
Identifier: A6KRQ9